Pantothenate/CoA biosynthesis in Mageeibacillus indolicus UPII9-5

Genome GCF_000025225.2 (Clostridia); 4 of 13 orthologous groups present.

- PanE, Ketopantoate reductase (COG1893; EC 1.1.1.169): HMPREF0868_RS06235 (WP_034575290.1, 312 aa)
- CoaBC, Phosphopantothenoylcysteine synthetase (COG0452; EC 4.1.1.36;EC 6.3.2.5): HMPREF0868_RS05110 (WP_012993641.1, 403 aa)
- CoaD, Phosphopantetheine adenylyltransferase (COG0669; EC 2.7.7.3): HMPREF0868_RS06480 (WP_012993929.1, 173 aa)
- CoaE, Dephospho-CoA kinase (COG0237; EC 2.7.1.24): HMPREF0868_RS04135 (WP_012993446.1, 208 aa)
Not found in this genome: PanB (COG0413), PanD (COG0853), GadA (COG0076), PanC (COG0414), aPPS (COG1701), CoaA (COG1072), PanK (COG5146), PoK (COG1829), CAB4 (COG1019)
